Fructose and mannose metabolism - Cronobacter universalis
KEGG pathway cui00051
Organism: Cronobacter universalis (Prokaryotes > Bacteria > Enterobacteria > Cronobacter)
The steps and any description are KEGG's general ones. This genome's genes are matched to them by orthology.
Class: Metabolism > Carbohydrate metabolism

## GDP-Man biosynthesis, Fru-6P => GDP-Man (module M01000, complete in this genome)
(1) D-Fructose 6-phosphate <=> D-Mannose 6-phosphate. D-Mannose 6-phosphate <=> D-Fructose 6-phosphate (R00772, EC 5.3.1.8). Catalysed by mannose-6-phosphate isomerase: AFK65_10760, AFK65_09115.
(2) D-Mannose 6-phosphate <=> D-Mannose 1-phosphate (R01818, EC 5.4.2.8). Catalysed by phosphomannomutase: AFK65_12895.
(3) D-Mannose 1-phosphate => GDP-mannose. GTP + D-Mannose 1-phosphate <=> Diphosphate + GDP-mannose (R00885, EC 2.7.7.13). Catalysed by mannose-1-phosphate guanylyltransferase: cpsB (AFK65_12900).

## GDP-L-Fuc biosynthesis, GDP-Man => GDP-L-Fuc (module M01016, complete in this genome)
(1) GDP-mannose => GDP-4-dehydro-6-deoxy-D-mannose. GDP-mannose <=> GDP-4-dehydro-6-deoxy-D-mannose + H2O (R00888, EC 4.2.1.47). Catalysed by GDPmannose 4,6-dehydratase: AFK65_12920.
(2) GDP-4-dehydro-6-deoxy-D-mannose => GDP-L-fucose. GDP-L-fucose + NADP+ <=> GDP-4-dehydro-6-deoxy-D-mannose + NADPH + H+ (R05692, EC 1.1.1.271). Catalysed by GDP-L-fucose synthase: AFK65_12915.

## Further reactions
- D-Fructose => D-Fructose 6-phosphate. ATP + D-Fructose <=> ADP + D-Fructose 6-phosphate (R00760, EC 2.7.1.4). Catalysed by fructokinase: AFK65_02370, AFK65_04815.
- D-Fructose 6-phosphate => D-Fructose 1,6-bisphosphate. ATP + D-Fructose 6-phosphate <=> ADP + D-Fructose 1,6-bisphosphate (R00756, EC 2.7.1.11). Catalysed by 6-phosphofructokinase 1: AFK65_19235; 6-phosphofructokinase 2: AFK65_08360.
- D-Fructose 1,6-bisphosphate => D-Fructose 6-phosphate. D-Fructose 1,6-bisphosphate + H2O <=> D-Fructose 6-phosphate + Orthophosphate (R00762, EC 3.1.3.11). Catalysed by fructose-1,6-bisphosphatase II: AFK65_00425; fructose-1,6-bisphosphatase I: AFK65_16930.
- D-Fructose 1,6-bisphosphate <=> D-Glyceraldehyde 3-phosphate. D-Fructose 1,6-bisphosphate <=> Glycerone phosphate + D-Glyceraldehyde 3-phosphate (R01068, EC 4.1.2.13). Catalysed by fructose-bisphosphate aldolase, class II: AFK65_16045; fructose-bisphosphate aldolase, class I: AFK65_13055.
- D-Glyceraldehyde 3-phosphate <=> Glycerone phosphate (R01015, EC 5.3.1.1). Catalysed by triosephosphate isomerase (TIM): AFK65_00405.
- D-Fructose 1-phosphate <=> Glycerone phosphate + D-Glyceraldehyde (R02568, EC 4.1.2.13). Catalysed by fructose-bisphosphate aldolase, class II: AFK65_16045; fructose-bisphosphate aldolase, class I: AFK65_13055.
- D-Fructose 1-phosphate => D-Fructose 1,6-bisphosphate. ATP + D-Fructose 1-phosphate <=> ADP + D-Fructose 1,6-bisphosphate (R13203, EC 2.7.1.56). Catalysed by 1-phosphofructokinase: fruK (AFK65_13315).
- D-Fructose => D-Fructose 1-phosphate. Protein N(pi)-phospho-L-histidine + D-Fructose <=> Protein histidine + D-Fructose 1-phosphate (R03232, EC 2.7.1.202). Catalysed by fructose PTS system EIIBC or EIIC component: AFK65_13310.
- D-Mannose => D-Mannose 6-phosphate. Protein N(pi)-phospho-L-histidine + D-Mannose <=> Protein histidine + D-Mannose 6-phosphate (R02630, EC 2.7.1.191). Catalysed by mannose PTS system EIIAB component: AFK65_11770; mannose PTS system EIIC component: AFK65_11775; mannose PTS system EIID component: AFK65_11780.
- 2-(alpha-D-Mannosyl)-3-phosphoglycerate => 2-O-(alpha-D-Mannosyl)-D-glycerate. 2-(alpha-D-Mannosyl)-3-phosphoglycerate + H2O <=> 2-O-(alpha-D-Mannosyl)-D-glycerate + Orthophosphate (R05790, EC 3.1.3.70). Catalysed by mannosyl-3-phosphoglycerate phosphatase: AFK65_12555.
- L-Rhamnose <=> L-Rhamnulose (R02437, EC 5.3.1.14). Catalysed by L-rhamnose isomerase: AFK65_00560.
- L-Rhamnulose => L-Rhamnulose 1-phosphate. ATP + L-Rhamnulose <=> ADP + L-Rhamnulose 1-phosphate (R03014, EC 2.7.1.5). Catalysed by rhamnulokinase: AFK65_00565.
- L-Rhamnulose 1-phosphate => (S)-Lactaldehyde + Glycerone phosphate. L-Rhamnulose 1-phosphate <=> Glycerone phosphate + (S)-Lactaldehyde (R02263, EC 4.1.2.19). Catalysed by rhamnulose-1-phosphate aldolase: AFK65_00555.
- alpha-D-Glucose <=> D-Fructose (R00878, EC 5.3.1.5). Catalysed by xylose isomerase: AFK65_19040.
- D-Mannitol 1-phosphate <=> D-Fructose 6-phosphate. D-Mannitol 1-phosphate + NAD+ <=> D-Fructose 6-phosphate + NADH + H+ (R00758, EC 1.1.1.17). Catalysed by mannitol-1-phosphate 5-dehydrogenase: AFK65_00435.
- D-Mannitol 1-phosphate <=> Mannitol. D-Mannitol 1-phosphate + H2O <=> Mannitol + Orthophosphate (R02167, EC 3.1.3.22). Catalysed by mannitol-1-/sugar-/sorbitol-6-phosphatase: AFK65_13730; mannitol-1-/sugar-/sorbitol-6-/2-deoxyglucose-6-phosphatase: AFK65_08340.
- Mannitol => D-Mannitol 1-phosphate. Protein N(pi)-phospho-L-histidine + Mannitol <=> Protein histidine + D-Mannitol 1-phosphate (R02704, EC 2.7.1.197). Catalysed by mannitol PTS system EIICBA or EIICB component: AFK65_00440.

## Compounds on the reference map, across all species
D-Fructose 6-phosphate; D-Fructose; GDP-mannose; Glycerone phosphate; D-Glyceraldehyde 3-phosphate; D-Mannose; (S)-Lactate; L-Sorbose; alpha-D-Glucose; D-Mannose 6-phosphate; GDP-L-fucose; D-Fructose 1,6-bisphosphate; Mannitol; (S)-Lactaldehyde; Mannan; L-Rhamnose; D-Glyceraldehyde; D-Mannose 1-phosphate; D-Mannitol 1-phosphate; beta-D-Fructose 2,6-bisphosphate; D-Sorbitol; L-Rhamnulose; GDP-D-mannuronate; L-Fucose; D-Fructose 1-phosphate; Sorbitol 6-phosphate; L-Fuculose 1-phosphate; L-Rhamnulose 1-phosphate; GDP-4-dehydro-6-deoxy-D-mannose; Fructan; D-Allose; L-Fuconate; L-Fuculose; (Alginate)n; L-Rhamnonate; L-Rhamnofuranose; 1,4-beta-D-Mannan; Sorbose 1-phosphate; D-Allose 6-phosphate; GDP-6-deoxy-D-talose; L-Fucose 1-phosphate; L-Rhamnono-1,4-lactone; GDP-6-deoxy-D-mannose; beta-D-Fructose 2-phosphate; 2-Dehydro-3-deoxy-L-fuconate; 2-Dehydro-3-deoxy-L-rhamnonate; (beta-D-Mannuronate)n; Oligouronide with 4-deoxy-alpha-L-erythro-hex-4-enopyranuronosyl group; ADP-mannose; 2-(alpha-D-Mannosyl)-3-phosphoglycerate; 2-O-(alpha-D-Mannosyl)-D-glycerate; L-Fucono-1,5-lactone; D-Allulose 6-phosphate; 2,4-Diketo-3-deoxy-L-fuconate; beta-L-Fucopyranose

## Modules complete in this genome
- GDP-L-Fuc biosynthesis, GDP-Man => GDP-L-Fuc (M01016)
- GDP-Man biosynthesis, Fru-6P => GDP-Man (M01000)

## Related pathways
- Glycolysis / Gluconeogenesis; Galactose metabolism; Ascorbate and aldarate metabolism; Amino sugar and nucleotide sugar metabolism; Pyruvate metabolism
